Organism: Phyllostachys edulis
Source: MapMan bin assignment (PLAZA 5.0)

CDK families (43):
PH02Gene25184, PH02Gene09369, PH02Gene21797, PH02Gene37049, PH02Gene23273, PH02Gene37596, PH02Gene33760, PH02Gene12265, PH02Gene14586, PH02Gene16101, PH02Gene35637, PH02Gene13352, PH02Gene05603, PH02Gene10439, PH02Gene11340, PH02Gene21581, PH02Gene26083, PH02Gene06817, PH02Gene07046, PH02Gene17540, PH02Gene45275, PH02Gene05804, PH02Gene49539, PH02Gene36923, PH02Gene17625,
PH02Gene20412, PH02Gene36048, PH02Gene35235, PH02Gene09000, PH02Gene28949, PH02Gene11549, PH02Gene16091, PH02Gene00926, PH02Gene18461, PH02Gene39148, PH02Gene43560, PH02Gene07275, PH02Gene39892, PH02Gene14013, PH02Gene15323, PH02Gene22111, PH02Gene39496, PH02Gene03229

Subgroup 2 (8):
PH02Gene44949 PH02Gene03274 PH02Gene37391 PH02Gene48206 PH02Gene25539 PH02Gene12001 PH02Gene38984 PH02Gene48623

Subgroup 3 (12):
PH02Gene02243, PH02Gene03108, PH02Gene03763, PH02Gene04931, PH02Gene10182, PH02Gene12471, PH02Gene19242, PH02Gene22054, PH02Gene23834, PH02Gene25125, PH02Gene43115, PH02Gene43298

Subgroup 4 (22):
PH02Gene08846, PH02Gene08344, PH02Gene26561, PH02Gene20696, PH02Gene04331, PH02Gene27552, PH02Gene51468, PH02Gene41686, PH02Gene26817, PH02Gene51464, PH02Gene44024, PH02Gene14417, PH02Gene25203, PH02Gene10355, PH02Gene30030, PH02Gene41680, PH02Gene26260, PH02Gene47673, PH02Gene08810, PH02Gene35463, PH02Gene06002, PH02Gene32438

Subgroup 5 (6):
PH02Gene14091, PH02Gene18904, PH02Gene30292, PH02Gene37021, PH02Gene37036, PH02Gene43396

Subgroup 6 (30):
PH02Gene00101, PH02Gene01350, PH02Gene02558, PH02Gene02766, PH02Gene02815, PH02Gene04177, PH02Gene04242, PH02Gene05365, PH02Gene09067, PH02Gene14371, PH02Gene14688, PH02Gene17396, PH02Gene18615, PH02Gene19459, PH02Gene22265, PH02Gene22571, PH02Gene24759, PH02Gene25491, PH02Gene26922, PH02Gene27061, PH02Gene29792, PH02Gene31104, PH02Gene31840, PH02Gene35817, PH02Gene37075,
PH02Gene38945, PH02Gene40878, PH02Gene43823, PH02Gene45026, PH02Gene46925

Subgroup 7 (8):
PH02Gene08775, PH02Gene14307, PH02Gene03772, PH02Gene01101, PH02Gene08367, PH02Gene35626, PH02Gene29027, PH02Gene23216

Subgroup 8 (4):
PH02Gene01452, PH02Gene21091, PH02Gene28984, PH02Gene50943

CK-II heterodimer (16):
PH02Gene02878, PH02Gene06962, PH02Gene11884, PH02Gene13111, PH02Gene17795, PH02Gene17801, PH02Gene18891, PH02Gene18900, PH02Gene24323, PH02Gene25258, PH02Gene27474, PH02Gene32323, PH02Gene33966, PH02Gene37316, PH02Gene43465, PH02Gene47651

MapMan bin: Protein modification > phosphorylation > CMGC protein kinase superfamily
Identifier: 18.4.3
Parent bin: Protein modification > phosphorylation
Child terms with annotated genes: Protein modification > phosphorylation > CMGC protein kinase superfamily > CDK protein kinase families (43); Protein modification > phosphorylation > CMGC protein kinase superfamily > protein kinase (CLK/LAMMER) (8); Protein modification > phosphorylation > CMGC protein kinase superfamily > protein kinase (DYRK) (12); Protein modification > phosphorylation > CMGC protein kinase superfamily > protein kinase (GSK) (22); Protein modification > phosphorylation > CMGC protein kinase superfamily > protein kinase (SRPK) (6); Protein modification > phosphorylation > CMGC protein kinase superfamily > protein kinase (MAPK) (30); Protein modification > phosphorylation > CMGC protein kinase superfamily > protein kinase (RCK) (8); Protein modification > phosphorylation > CMGC protein kinase superfamily > protein kinase (STN) (4); Protein modification > phosphorylation > CMGC protein kinase superfamily > CK-II protein kinase heterodimer (16)
